A KEGG organism pathway
Organism: Paenilisteria weihenstephanensis (Prokaryotes > Bacteria > Bacilli > Paenilisteria)
Genes are placed on KEGG's reference pathway by orthology. The organism may not use every step.

Reaction sequence 1:
1. L-Glutamate => N-Acetyl-L-glutamate. Acetyl-CoA + L-Glutamate <=> CoA + N-Acetyl-L-glutamate (R00259, EC 2.3.1.1). Catalysed by glutamate N-acetyltransferase / amino-acid N-acetyltransferase: UE46_09925.
2. N-Acetyl-L-glutamate => N-Acetyl-L-glutamate 5-phosphate. ATP + N-Acetyl-L-glutamate <=> ADP + N-Acetyl-L-glutamate 5-phosphate (R02649, EC 2.7.2.8). Catalysed by acetylglutamate kinase: UE46_09920.
3. N-Acetyl-L-glutamate 5-phosphate => N-Acetyl-L-glutamate 5-semialdehyde. N-Acetyl-L-glutamate 5-semialdehyde + Orthophosphate + NADP+ <=> N-Acetyl-L-glutamate 5-phosphate + NADPH + H+ (R03443, EC 1.2.1.38). Catalysed by N-acetyl-gamma-glutamyl-phosphate reductase: UE46_09930.
4. N-Acetyl-L-glutamate 5-semialdehyde => N-Acetylornithine. N-Acetylornithine + 2-Oxoglutarate <=> N-Acetyl-L-glutamate 5-semialdehyde + L-Glutamate (R02283, EC 2.6.1.11). Catalysed by acetylornithine/N-succinyldiaminopimelate aminotransferase: argD (UE46_09915).
5. N-Acetylornithine <=> L-Ornithine. N-Acetylornithine + L-Glutamate <=> L-Ornithine + N-Acetyl-L-glutamate (R02282, EC 2.3.1.35). Catalysed by glutamate N-acetyltransferase / amino-acid N-acetyltransferase: UE46_09925.

Reaction sequence 2:
1. Carbamoyl phosphate + L-Ornithine => L-Citrulline. Carbamoyl phosphate + L-Ornithine <=> Orthophosphate + L-Citrulline (R01398, EC 2.1.3.3). Catalysed by ornithine carbamoyltransferase: UE46_09910.
2. L-Citrulline + L-Aspartate => N-(L-Arginino)succinate. ATP + L-Citrulline + L-Aspartate <=> AMP + Diphosphate + N-(L-Arginino)succinate (R01954, EC 6.3.4.5). Catalysed by argininosuccinate synthase: UE46_12555.
3. N-(L-Arginino)succinate => L-Arginine + Fumarate. N-(L-Arginino)succinate <=> Fumarate + L-Arginine (R01086, EC 4.3.2.1). Catalysed by argininosuccinate lyase: UE46_12560.

Reaction sequence 3 (genes listed for only part of it):
1. Ammonia => L-Glutamine. ATP + L-Glutamate + Ammonia <=> ADP + Orthophosphate + L-Glutamine (R00253, EC 6.3.1.2). Catalysed by glutamine synthetase: UE46_08085.
2. L-Glutamine => Carbamoyl phosphate. 2 ATP + L-Glutamine + HCO3- + H2O <=> 2 ADP + Orthophosphate + L-Glutamate + Carbamoyl phosphate (R00575, EC 6.3.5.5). Catalysed by carbamoyl-phosphate synthase large subunit: UE46_07330; carbamoyl-phosphate synthase small subunit: UE46_07325.
3. Carbamoyl phosphate => L-Citrulline. Reaction R01398 (UE46_09910), as in step 1 of reaction sequence 2.
4. L-Citrulline => N-(L-Arginino)succinate. Reaction R01954 (UE46_12555), as in step 2 of reaction sequence 2.
5. N-(L-Arginino)succinate => L-Arginine. Reaction R01086 (UE46_12560), as in step 3 of reaction sequence 2.
6. L-Arginine => CO2 + Ammonia. Reaction R13308. No gene is listed for this step.

Further reactions:
* L-Arginine => L-Ornithine + Urea. L-Arginine + H2O <=> L-Ornithine + Urea (R00551, EC 3.5.3.1). Catalysed by arginase: UE46_12470.
* Ammonia <=> Carbamoyl phosphate. ATP + Ammonia + HCO3- <=> ADP + Carbamoyl phosphate + H2O (R00150, EC 2.7.2.2). Catalysed by carbamate kinase: UE46_03795.
* L-Glutamate <=> Ammonia. L-Glutamate + NADP+ + H2O <=> 2-Oxoglutarate + Ammonia + NADPH + H+ (R00248, EC 1.4.1.4). Catalysed by glutamate dehydrogenase (NADP+): UE46_13680.
* L-Arginine <=> L-Citrulline. 2 L-Arginine + 3 Reduced flavodoxin + 4 Oxygen <=> 2 L-Citrulline + 2 Nitric oxide + 3 Oxidized flavodoxin + 4 H2O (R11711, EC 1.14.14.47). Catalysed by nitric-oxide synthase, bacterial: UE46_15835.
* L-Glutamine => Ammonia. L-Glutamine + H2O <=> L-Glutamate + Ammonia (R00256, EC 3.5.1.2, 6.3.5.5). Catalysed by carbamoyl-phosphate synthase large subunit: UE46_07330; carbamoyl-phosphate synthase small subunit: UE46_07325; phosphoribosylformylglycinamidine synthase subunit PurQ / glutaminase: UE46_11465.
* Urea => Ammonia + HCO3-. Urea + 2 H2O <=> HCO3- + 2 Ammonia (R13420, EC 3.5.1.5). Catalysed by urease subunit alpha: ureC (UE46_09780); urease subunit beta: UE46_09785; urease subunit gamma: UE46_09790.
* 2-Oxoglutarate => L-Glutamate. L-Aspartate + 2-Oxoglutarate <=> Oxaloacetate + L-Glutamate (R00355, EC 2.6.1.1). Catalysed by aspartate aminotransferase: UE46_07020.

The pathway described above: Arginine biosynthesis - Paenilisteria weihenstephanensis
KEGG pathway lwi00220
Class: Metabolism > Amino acid metabolism

Modules complete in this genome:
* Ornithine biosynthesis, glutamate => ornithine (M00028)
* Arginine biosynthesis, ornithine => arginine (M00844)
